Transport, Outer Membrane in Ruegeria atlantica CECT 4292
Subsystem of EMBL GEMs Ruegeria atlantica CECT 4292, a genome-scale metabolic model of Ruegeria atlantica CECT 4292. It holds 16 reactions and 6 genes.
The model file names no subsystems; reactions are grouped by the subsystem or pathway that their identifiers have in BiGG, VMH, KEGG or MetaCyc, so a group may be only a fragment of its pathway.

1. 3-methylbutanoic acid transport via diffusion (extracellular to periplasm)
   3-Methylbutanoic acid [extracellular space] <-> 3-Methylbutanoic acid [periplasm]
   Genes: RUA4292_RS19165 [WP_058279055_1] or RUA4292_RS14655 [WP_082637126_1]

2. 4-hydroxybenzaldehyde transport via diffusion (extracellular to periplasm)
   4-Hydroxybenzaldehyde [extracellular space] <-> 4-Hydroxybenzaldehyde [periplasm]
   Genes: RUA4292_RS19165 [WP_058279055_1] or RUA4292_RS14655 [WP_082637126_1]

3. Arsenate transporter (extracellular to periplasm)
   Arsenate [extracellular space] <-> Arsenate [periplasm]
   Genes: RUA4292_RS19165 [WP_058279055_1] or RUA4292_RS14655 [WP_082637126_1]

4. Benzaldehyde transport via diffusion (Extra-organism to periplasm)
   Benzaldehyde [periplasm] <-> Benzaldehyde [extracellular space]
   Genes: RUA4292_RS19165 [WP_058279055_1] or RUA4292_RS14655 [WP_082637126_1]

5. Fe-enterobactin transport via ton system (extracellular)
   Fe-enterobactin [extracellular space] + H+ [periplasm] -> H+ [cytosol] + Fe-enterobactin [periplasm]

6. Guanine transport via diffusion (extracellular to periplasm)
   Guanine [extracellular space] <-> Guanine [periplasm]
   Genes: RUA4292_RS19165 [WP_058279055_1] or RUA4292_RS14655 [WP_082637126_1]

7. 4-hydroxyphenylacetate transport via diffusion (extracellular to periplasm)
   4-Hydroxyphenylacetate [extracellular space] <-> 4-Hydroxyphenylacetate [periplasm]
   Genes: RUA4292_RS08560 [WP_058277226_1]

8. KDO(2)-lipid IV A transport via vector (periplasm to extracellular)
   KDO(2)-lipid IV(A) [periplasm] -> KDO(2)-lipid IV(A) [extracellular space]

9. Oxalate:Formate antiporter (extracellular to periplasm)
   Oxalate [extracellular space] <-> Oxalate [periplasm]
   Genes: RUA4292_RS19165 [WP_058279055_1] or RUA4292_RS14655 [WP_082637126_1]

10. Salmochelin S4 Fe III transport via ton system extracellular
   H+ [periplasm] + Salmochelin-S4-Fe-III [extracellular space] -> H+ [cytosol] + Salmochelin-S4-Fe-III [periplasm]

11. Toluene  outer membrane porin transport
   Toluene [extracellular space] <-> Toluene [periplasm]
   Genes: RUA4292_RS19165 [WP_058279055_1] or RUA4292_RS14655 [WP_082637126_1]

12. Uridine transport via diffusion (extracellular to periplasm)
   Uridine [extracellular space] <-> Uridine [periplasm]

13. Novobiocin transport via diffusion (extracellular to periplasm)
   Novobiocin [extracellular space] <-> Novobiocin [periplasm]
   Genes: none (spontaneous)

14. Novobiocin transport via TolC system
   H+ [periplasm] + Novobiocin [periplasm] -> H+ [cytosol] + Novobiocin [extracellular space]
   Genes: RUA4292_RS00635 [WP_058275852_1] and RUA4292_RS11620 [WP_058277718_1] and RUA4292_RS11625 [WP_058277719_1]

15. Rifampin transport via diffusion (extracellular to periplasm)
   Rifampin [extracellular space] <-> Rifampin [periplasm]
   Genes: none (spontaneous)

16. Rifampin transport via TolC system
   H+ [periplasm] + Rifampin [periplasm] -> H+ [cytosol] + Rifampin [extracellular space]
   Genes: RUA4292_RS00635 [WP_058275852_1] and RUA4292_RS11620 [WP_058277718_1] and RUA4292_RS11625 [WP_058277719_1]